One subsystem of KBase model GCF_000231015.2, a genome-scale metabolic model of Desulfurococcus amylolyticus DSM 16532: 3 reactions and 1 gene.
The model file names no subsystems; reactions are grouped by the subsystem or pathway that their identifiers have in BiGG, VMH, KEGG or MetaCyc, so a group may be only a fragment of its pathway.

1. thiazole phosphate synthesis
   ATP + L-Tyrosine + L-Cysteine + 1-deoxy-D-xylulose5-phosphate -> H2O + CO2 + PPi + AMP + L-Alanine + 2 H+ + 4-Methyl-5--2-phosphoethyl-thiazole + 4-Hydroxy-benzylalcohol  (cytosol)
   Genes: DESFE_RS01615

2. S-adenosylmethione:2-demethylmenaquinone methyltransferase
   S-Adenosyl-L-methionine + 2-Demethylmenaquinone 8 -> S-Adenosyl-homocysteine + H+ + Menaquinone 8  (cytosol)

3. protoporphyrinogen oxidase (anaerobic), EC 1.3.3.4
   3 Fumarate + ProtoporphyrinogenIX -> 3 Succinate + Protoporphyrin  (cytosol)

Subsystem: Cofactor and Prosthetic Group Biosynthesis